Organism: Petunia axillaris
Source: MapMan bin assignment (PLAZA 5.0)

Genes assigned to this bin (1):
- Peaxi162Scf00071g00269

MapMan bin: Protein biosynthesis > translation initiation > Pre-Initiation Complex (PIC) module > eIF2 Met-tRNA binding factor activity > eIF2-alpha kinase co-activator (ILITHYIA/GCN1)
Identifier: 17.4.1.2.6
Parent bin: Protein biosynthesis > translation initiation > Pre-Initiation Complex (PIC) module > eIF2 Met-tRNA binding factor activity
